A KEGG organism pathway
Organism: Lactococcus cremoris subsp. cremoris KW2 (Prokaryotes > Bacteria > Bacilli > Lactococcus)
The steps and any description are KEGG's general ones. This genome's genes are matched to them by orthology.

[Genes]
- pfkA (kw2_1320): 6-phosphofructokinase PfkA [K00850; EC 2.7.1.11]
- pnp (kw2_1912): polyribonucleotide nucleotidyltransferase Pnp [K00962; EC 2.7.7.8]
- eno1 (kw2_0270): phosphopyruvate hydratase Eno1 [K01689; EC 4.2.1.11]
- eno2 (kw2_0599): phosphopyruvate hydratase Eno2 [K01689; EC 4.2.1.11]
- recQ (kw2_1863): ATP-dependent DNA helicase RecQ [K03654; EC 5.6.2.4]
- dnaK (kw2_0949): molecular chaperone DnaK [K04043]
- kw2_0393: chaperonin GroEL [K04077; EC 5.6.1.7]
- kw2_0353: DEAD/DEAH box helicase family protein [K05592; EC 5.6.2.7]
- kw2_0529: putative (di)nucleoside polyphosphate hydrolase [K08311; EC 3.6.1.-]
- rnr (kw2_0937): ribonuclease R Rnr [K12573; EC 3.1.13.1]
- kw2_1162: VacB family exoribonuclease R [K12573; EC 3.1.13.1]
- kw2_1959: ribonucrease Y [K18682; EC 3.1.-.-]

The pathway described above: RNA degradation - Lactococcus cremoris subsp. cremoris KW2
KEGG pathway llw03018
Class: Genetic Information Processing > Folding, sorting and degradation

The correct processing, quality control and turnover of cellular RNA molecules are critical to many aspects in the expression of genetic information. In eukaryotes, two major pathways of mRNA decay exist and both pathways are initiated by poly(A) shortening of the mRNA. In the 5' to 3' pathway, this is followed by decapping which then permits the 5' to 3' exonucleolytic degradation of transcripts. In the 3' to 5' pathway, the exosome, a large multisubunit complex, plays a key role. The exosome exists in archaeal cells, too. In bacteria, endoribonuclease E, a key enzyme involved in RNA decay and processing, organizes a protein complex called degradosome. RNase E or R interacts with the phosphate-dependent exoribonuclease polynucleotide phosphorylase, DEAD-box helicases, and additional factors in the RNA-degrading complex.
